# Cell wall organisation > hemicellulose > heteromannan > modification and degradation > endo-beta-1,4-mannanase

Organism: Beta vulgaris
Source: MapMan bin assignment (PLAZA 5.0)

Genes assigned to this bin (7):
EL10Ac1g00647, EL10Ac3g06644, EL10Ac7g16480, EL10Ac7g17122, EL10Ac8g20178, EL10Ac9g20771, EL10As8g23914

Identifier: 21.2.3.2.2
Parent bin: Cell wall organisation > hemicellulose > heteromannan > modification and degradation
